Organism: Aegilops tauschii
Source: MapMan bin assignment (PLAZA 5.0)

Genes assigned to this bin (3):
- AET1Gv20249000
- AET3Gv20453100
- AET3Gv20554400

MapMan bin: Cell cycle organisation > mitosis and meiosis > chromosome segregation > microtubule destabilizing motor protein (Kinesin-13)
Identifier: 13.3.2.4
Parent bin: Cell cycle organisation > mitosis and meiosis > chromosome segregation
